Organism: Enemella dayhoffiae. Proteins placed by automatic annotation (unreviewed entries).

Sub-pathway: L-homoserine from L-aspartate
Step 1 of 3: aspartate kinase (EC 2.7.2.4). Genes: CGZ93_00050 (A0A255HCL4)
  L-aspartate + ATP = 4-phospho-L-aspartate + ADP [RHEA:23776]
Step 2 of 3: aspartate-semialdehyde dehydrogenase (EC 1.2.1.11). Genes: asd (CGZ93_06955, A0A255H5K5)
  L-aspartate 4-semialdehyde + phosphate + NADP(+) = 4-phospho-L-aspartate + NADPH + H(+) [RHEA:24284]
Step 3 of 3: homoserine dehydrogenase (EC 1.1.1.3). Genes: CGZ93_13270 (A0A255GX66)
  L-homoserine + NAD(+) = L-aspartate 4-semialdehyde + NADH + H(+) [RHEA:15757]
  L-homoserine + NADP(+) = L-aspartate 4-semialdehyde + NADPH + H(+) [RHEA:15761]

Sub-pathway: L-methionine from L-homocysteine (MetH route)
Step 1 of 1: methionine synthase (EC 2.1.1.13). Genes: metH (CGZ93_03930, A0A255HAF2)
  (6S)-5-methyl-5,6,7,8-tetrahydrofolate + L-homocysteine = (6S)-5,6,7,8-tetrahydrofolate + L-methionine [RHEA:11172]

Sub-pathway: O-succinyl-L-homoserine from L-homoserine
Step 1 of 1: homoserine O-succinyltransferase (EC 2.3.1.46). Genes: metXS (CGZ93_07445, A0A255H4T1)
  L-homoserine + succinyl-CoA = O-succinyl-L-homoserine + CoA [RHEA:22008]

Pathway: L-methionine biosynthesis via de novo pathway (amino-acid biosynthesis) in Enemella dayhoffiae.
